CDP-diacylglycerol biosynthesis in Tahibacter aquaticus

Class: Phospholipid metabolism. Proteins placed by automatic annotation (unreviewed entries).

Sub-pathway: CDP-diacylglycerol from sn-glycerol 3-phosphate
Step 1 of 3: glycerol-3-phosphate 1-O-acyltransferase (EC 2.3.1.15). Genes: plsB (DFR29_13122, A0A4R6YHQ9)
  sn-glycerol 3-phosphate + an acyl-CoA = a 1-acyl-sn-glycero-3-phosphate + CoA [RHEA:15325]
Step 2 of 3: 1-acylglycerol-3-phosphate O-acyltransferase (EC 2.3.1.51). Genes: DFR29_108135 (A0A4R6YV53)
  a 1-acyl-sn-glycero-3-phosphate + an acyl-CoA = a 1,2-diacyl-sn-glycero-3-phosphate + CoA [RHEA:19709]
Step 3 of 3: phosphatidate cytidylyltransferase (EC 2.7.7.41). Genes: DFR29_10627 (A0A4R6YY13)
  a 1,2-diacyl-sn-glycero-3-phosphate + CTP + H(+) = a CDP-1,2-diacyl-sn-glycerol + diphosphate [RHEA:16229]
